# RNA processing > RNA modification > tRNA methylation > tRNA adenosine-methyltransferase (TRM13)

Organism: Carpinus fangiana
Source: MapMan bin assignment (PLAZA 5.0)

Genes assigned to this bin (1):
- Cfa004883

Identifier: 16.5.7.12
Parent bin: RNA processing > RNA modification > tRNA methylation
